One subsystem of EMBL GEMs Bartonella ancashensis 20 00, a genome-scale metabolic model of Bartonella ancashensis 20 00: 4 reactions.
The model file names no subsystems; reactions are grouped by the subsystem or pathway that their identifiers have in BiGG, VMH, KEGG or MetaCyc, so a group may be only a fragment of its pathway.

reaction | equation | compartment | EC | gene rule | PMID
4 Hydroxyphenylpyruvateoxygen oxidoreductase | 3-(4-Hydroxyphenyl)pyruvate + O2 → CO2 + Homogentisate | cytosol | 1.13.11.27 | - | -
Homogentisateoxygen 1 2 oxidoreductase  decyclizing | O2 + Homogentisate → H+ + 4 Maleylacetoacetate | cytosol | 1.13.11.5 | - | -
Maleylacetoacetate isomerase | 4 Maleylacetoacetate → 4 Fumarylacetoacetate | cytosol | 5.2.1.2 | - | -
Fumarylacetoacetase | H2O + 4 Fumarylacetoacetate → Acetoacetate + Fumarate + H+ | cytosol | 3.7.1.2 | - | -

Subsystem: Tyrosine metabolism